A KEGG organism pathway
Organism: Agromyces intestinalis (Prokaryotes > Bacteria > Actinomycetota > Agromyces)
Projected from a reference pathway through KEGG orthologs, so not all of it need apply to this organism.
Only part of this genome's gene assignments is listed here.

Genes:
secA (FLP10_03010): preprotein translocase subunit SecA [K03070; EC 7.4.2.8]
secD (FLP10_16630): preprotein translocase subunit SecD [K03072]
secE (FLP10_06020): preprotein translocase subunit SecE [K03073]
secF (FLP10_16635): preprotein translocase subunit SecF [K03074]
secG (FLP10_16955): preprotein translocase subunit SecG [K03075]
secY (FLP10_12620): preprotein translocase subunit SecY [K03076]
lepB (FLP10_15940): signal peptidase I [K03100; EC 3.4.21.89]
ftsY (FLP10_15770): fused signal recognition particle receptor [K03110]
tatA (FLP10_00085): sec-independent protein translocase protein TatA [K03116]
tatC (FLP10_00090): sec-independent protein translocase protein TatC [K03118]
yajC (FLP10_16625): preprotein translocase subunit YajC [K03210]

The pathway described above: Protein export - Agromyces intestinalis
KEGG pathway ail03060
Class: Genetic Information Processing > Folding, sorting and degradation

The protein export is the active transport of proteins from the cytoplasm to the exterior of the cell, or to the periplasmic compartment in Gram-negative bacteria. The sec dependent pathway is the general protein export system that transports newly synthesized proteins into or across the cell membrane. The translocation channel is formed from a conserved trimeric membrane protein complex, called the Sec61/SecY complex. The twin-arginine translocation (Tat) pathway is another protein transport system that transports folded proteins in bacteria, archaea, and chloroplasts. Many Tat systems comprise three functionally different membrane proteins, TatA, TatB, and TatC, but TatA and TatE seem to have overlapping functions, with TatA having by far the more important role.
